Organism: Ruegeria marina. Proteins placed by automatic annotation (unreviewed entries).

Member: 3-hydroxyisobutyrate dehydrogenase (EC 1.1.1.31). Genes: SAMN04488239_11089 (A0A1G6XKI8)
  3-hydroxy-2-methylpropanoate + NAD(+) = 2-methyl-3-oxopropanoate + NADH + H(+) [RHEA:17681]

Pathway: L-valine degradation (amino-acid degradation) in Ruegeria marina.
